Polypeptide chain elongation in Fonsecaea pedrosoi CBS 271.37

Class: Protein biosynthesis. Proteins placed by automatic annotation (unreviewed entries).

Member. Genes: Z517_08550 (A0A0D2DM08)
  ATP + H2O = ADP + phosphate + H(+) [RHEA:13065]
Other members. Genes: MEF1 (Z517_03480, A0A0D2H021)
